Organism: Solanum lycopersicum
Source: MapMan bin assignment (PLAZA 5.0)

Genes assigned to this bin (3):
- LOC101262223 (DDT domain-containing protein PTM-like)
- LOC101266795 (DDT domain-containing protein PTM)
- Solyc11g065160.3

MapMan bin: Chromatin organisation > nucleosome remodeling > ISWI chromatin remodeling complexes > ISWI-CDM complex > component DDP
Identifier: 12.4.2.2.1
Parent bin: Chromatin organisation > nucleosome remodeling > ISWI chromatin remodeling complexes > ISWI-CDM complex
